One subsystem of 16bestgem Ectocarpus fasciculatus MALE, a genome-scale metabolic model of Ectocarpus fasciculatus: 5 reactions and 17 genes.

- a [procollagen]-L-proline + 2-oxoglutarate + dioxygen -> a [procollagen] trans 4-hyroxy-L-proline + succinate + CO2 in the cytosol. collagen proline hydroxylase, encoded by (E_fasciculatus_M_contig7_16670_1) or (E_fasciculatus_M_contig59_15141_1) or (E_fasciculatus_M_contig10_649_1) or (E_fasciculatus_M_contig13_2629_1) or (E_fasciculatus_M_contig291_9654_1) or (E_fasciculatus_M_contig146_3668_1) or (E_fasciculatus_M_contig241_8106_1) or (E_fasciculatus_M_contig7_16572_1) or (E_fasciculatus_M_contig217_7242_1) or (E_fasciculatus_M_contig47_13639_1) or (E_fasciculatus_M_contig2_6429_1) or (E_fasciculatus_M_contig112_1579_1) or (E_fasciculatus_M_contig74_17108_1).
- a [procollagen]-L-lysine + dioxygen + 2-oxoglutarate -> a [procollagen]-(5R)-5-hydroxy-L-lysine + CO2 + succinate in the cytosol. L-lysine-[procollagen],2-oxoglutarate:oxygen oxidoreductase (5-hydroxylating), encoded by E_fasciculatus_M_contig10_590_1.
- UDP-α-D-galactose + a [procollagen]-(5R)-5-hydroxy-L-lysine -> a [procollagen]-(5R)-5-O-(β-D-galactosyloxy)-L-lysine + H+ + UDP in the cytosol. UDP galactose-collagen galactosyltransferase, encoded by (E_fasciculatus_M_contig10_590_1) or (E_fasciculatus_M_contig143_3531_1) or (E_fasciculatus_M_contig143_3524_1).
- UDP-α-D-glucose + a [procollagen]-(5R)-5-O-(β-D-galactosyloxy)-L-lysine -> a [procollagen]-(5R)-5-O-[α-D-glucosyl-(1→2)-β-D-galactosyl]-5-hydroxy-L-lysine + UDP + H+ in the cytosol. UDP-glucose-collagenglucosyltransferase, encoded by E_fasciculatus_M_contig10_590_1.
- a [procollagen]-(5R)-5-O-[α-D-glucosyl-(1→2)-β-D-galactosyl]-5-hydroxy-L-lysine + H2O -> a [procollagen]-(5R)-5-O-(β-D-galactosyloxy)-L-lysine + D-glucopyranose in the cytosol. 2-O-alpha-D-glucopyranosyl-5-O-alpha-D-galactopyranosylhydroxy-L-lysine glucohydrolase, encoded by E_fasciculatus_M_contig185_5607_1.

Subsystem: procollagen hydroxylation and glycosylation